Organism: Morella rubra. Proteins placed by automatic annotation (unreviewed entries).

Sub-pathway: acetoacetate and fumarate from L-phenylalanine
Step 6 of 6: fumarylacetoacetase (EC 3.7.1.2). Genes: CJ030_MR8G025882 (A0A6A1UUN0), CJ030_MR2G001468 (A0A6A1WCX2)
  4-fumarylacetoacetate + H2O = acetoacetate + fumarate + H(+) [RHEA:10244]

Not placed at a step:
Other members. Genes: CJ030_MR4G007837 (A0A6A1VUM6)

Pathway: L-phenylalanine degradation (amino-acid degradation) in Morella rubra.
